2-deoxy-D-ribose 1-phosphate degradation in Aedes albopictus

Class: Carbohydrate degradation. Proteins placed by automatic annotation (unreviewed entries).

Sub-pathway: D-glyceraldehyde 3-phosphate and acetaldehyde from 2-deoxy-alpha-D-ribose 1-phosphate
Step 2 of 2: deoxyribose-phosphate aldolase (EC 4.1.2.4). Genes: A0A023EP42
  2-deoxy-D-ribose 5-phosphate = D-glyceraldehyde 3-phosphate + acetaldehyde [RHEA:12821]
